Secondary metabolism > terpenoids > isoprenyl diphosphate biosynthesis
Amborella trichopoda, MapMan bin assignment (PLAZA 5.0)

Identifier: 9.1.3
Parent bin: Secondary metabolism > terpenoids
Child terms with annotated genes: Secondary metabolism > terpenoids > isoprenyl diphosphate biosynthesis > geranyl diphosphate synthase complex (1); Secondary metabolism > terpenoids > isoprenyl diphosphate biosynthesis > farnesyl diphosphate synthase (1); Secondary metabolism > terpenoids > isoprenyl diphosphate biosynthesis > isoprenyl diphosphate synthase (IDS) (3)

Secondary metabolism > terpenoids > isoprenyl diphosphate biosynthesis > geranyl diphosphate synthase complex (1):
ATR0733G213

Secondary metabolism > terpenoids > isoprenyl diphosphate biosynthesis > farnesyl diphosphate synthase (1):
- ATR0751G035

Secondary metabolism > terpenoids > isoprenyl diphosphate biosynthesis > isoprenyl diphosphate synthase (IDS) (3):
- ATR0733G213
- ATR0374G001
- ATR0661G103
